Peptidoglycan biosynthesis - Listeria grayi
KEGG pathway lgz00550
Organism: Listeria grayi (Prokaryotes > Bacteria > Bacilli > Listeria)
Projected from a reference pathway through KEGG orthologs, so not all of it need apply to this organism.
Class: Metabolism > Glycan biosynthesis and metabolism

[Reactions]
* UDP-N-acetyl-alpha-D-glucosamine => UDP-N-acetyl-3-(1-carboxyvinyl)-D-glucosamine. Phosphoenolpyruvate + UDP-N-acetyl-alpha-D-glucosamine <=> UDP-N-acetyl-3-(1-carboxyvinyl)-D-glucosamine + Orthophosphate (R00660, EC 2.5.1.7). Catalysed by UDP-N-acetylglucosamine 1-carboxyvinyltransferase: murA1 (NCTC10812_02520), murAB (NCTC10812_02555).
* UDP-N-acetyl-3-(1-carboxyvinyl)-D-glucosamine => UDP-N-acetylmuramate. UDP-N-acetylmuramate + NAD+ <=> UDP-N-acetyl-3-(1-carboxyvinyl)-D-glucosamine + NADH + H+ (R03191, EC 1.3.1.98). Catalysed by UDP-N-acetylmuramate dehydrogenase: murB (NCTC10812_01377).
* UDP-N-acetylmuramate => UDP-N-acetylmuramoyl-L-alanine. ATP + UDP-N-acetylmuramate + L-Alanine <=> ADP + Orthophosphate + UDP-N-acetylmuramoyl-L-alanine (R03193, EC 6.3.2.8). Catalysed by UDP-N-acetylmuramate--alanine ligase: murC (NCTC10812_01606).
* UDP-N-acetylmuramoyl-L-alanine => UDP-N-acetylmuramoyl-L-alanyl-D-glutamate. ATP + UDP-N-acetylmuramoyl-L-alanine + D-Glutamate <=> ADP + Orthophosphate + UDP-N-acetylmuramoyl-L-alanyl-D-glutamate (R02783, EC 6.3.2.9). Catalysed by UDP-N-acetylmuramoylalanine--D-glutamate ligase: murD (NCTC10812_00809).
* UDP-N-acetylmuramoyl-L-alanyl-gamma-D-glutamyl-L-lysine + D-Alanyl-D-alanine => UDPMurNAc(oyl-L-Ala-D-gamma-Glu-L-Lys-D-Ala-D-Ala). ATP + UDP-N-acetylmuramoyl-L-alanyl-gamma-D-glutamyl-L-lysine + D-Alanyl-D-alanine <=> ADP + Orthophosphate + UDPMurNAc(oyl-L-Ala-D-gamma-Glu-L-Lys-D-Ala-D-Ala) (R04573, EC 6.3.2.10). Catalysed by UDP-N-acetylmuramoyl-tripeptide--D-alanyl-D-alanine ligase: murF (NCTC10812_01995).
* UDPMurNAc(oyl-L-Ala-D-gamma-Glu-L-Lys-D-Ala-D-Ala) + di-trans,poly-cis-Undecaprenyl phosphate => MurAc(oyl-L-Ala-D-gamma-Glu-L-Lys-D-Ala-D-Ala)-diphospho-undecaprenol. UDPMurNAc(oyl-L-Ala-D-gamma-Glu-L-Lys-D-Ala-D-Ala) + di-trans,poly-cis-Undecaprenyl phosphate <=> UMP + MurAc(oyl-L-Ala-D-gamma-Glu-L-Lys-D-Ala-D-Ala)-diphospho-undecaprenol (R05629, EC 2.7.8.13). Catalysed by phospho-N-acetylmuramoyl-pentapeptide-transferase: mraY (NCTC10812_00808).
* MurAc(oyl-L-Ala-D-gamma-Glu-L-Lys-D-Ala-D-Ala)-diphospho-undecaprenol => Undecaprenyl-diphospho-N-acetylmuramoyl-(N-acetylglucosamine)-L-alanyl-gamma-D-glutamyl-L-lysyl-D-alanyl-D-alanine. MurAc(oyl-L-Ala-D-gamma-Glu-L-Lys-D-Ala-D-Ala)-diphospho-undecaprenol + UDP-N-acetyl-alpha-D-glucosamine <=> Undecaprenyl-diphospho-N-acetylmuramoyl-(N-acetylglucosamine)-L-alanyl-gamma-D-glutamyl-L-lysyl-D-alanyl-D-alanine + UDP (R05662, EC 2.4.1.227). Catalysed by UDP-N-acetylglucosamine--N-acetylmuramyl-(pentapeptide) pyrophosphoryl-undecaprenol N-acetylglucosamine transferase: murG (NCTC10812_00810).
* UDP-N-acetylmuramoyl-L-alanyl-D-glutamate => UDP-N-acetylmuramoyl-L-alanyl-gamma-D-glutamyl-meso-2,6-diaminopimelate. ATP + UDP-N-acetylmuramoyl-L-alanyl-D-glutamate + meso-2,6-Diaminoheptanedioate <=> ADP + Orthophosphate + UDP-N-acetylmuramoyl-L-alanyl-gamma-D-glutamyl-meso-2,6-diaminopimelate (R02788, EC 6.3.2.13). Catalysed by UDP-N-acetylmuramoyl-L-alanyl-D-glutamate--2,6-diaminopimelate ligase: murE (NCTC10812_00807).
* UDP-N-acetylmuramoyl-L-alanyl-gamma-D-glutamyl-meso-2,6-diaminopimelate + D-Alanyl-D-alanine => UDP-N-acetylmuramoyl-L-alanyl-D-glutamyl-6-carboxy-L-lysyl-D-alanyl-D-alanine. ATP + UDP-N-acetylmuramoyl-L-alanyl-gamma-D-glutamyl-meso-2,6-diaminopimelate + D-Alanyl-D-alanine <=> ADP + Orthophosphate + UDP-N-acetylmuramoyl-L-alanyl-D-glutamyl-6-carboxy-L-lysyl-D-alanyl-D-alanine (R04617, EC 6.3.2.10). Catalysed by UDP-N-acetylmuramoyl-tripeptide--D-alanyl-D-alanine ligase: murF.
* UDP-N-acetylmuramoyl-L-alanyl-D-glutamyl-6-carboxy-L-lysyl-D-alanyl-D-alanine + di-trans,poly-cis-Undecaprenyl phosphate => Undecaprenyl-diphospho-N-acetylmuramoyl-L-alanyl-D-glutamyl-meso-2,6-diaminopimeloyl-D-alanyl-D-alanine. UDP-N-acetylmuramoyl-L-alanyl-D-glutamyl-6-carboxy-L-lysyl-D-alanyl-D-alanine + di-trans,poly-cis-Undecaprenyl phosphate <=> UMP + Undecaprenyl-diphospho-N-acetylmuramoyl-L-alanyl-D-glutamyl-meso-2,6-diaminopimeloyl-D-alanyl-D-alanine (R05630, EC 2.7.8.13). Catalysed by phospho-N-acetylmuramoyl-pentapeptide-transferase: mraY.
* Undecaprenyl-diphospho-N-acetylmuramoyl-L-alanyl-D-glutamyl-meso-2,6-diaminopimeloyl-D-alanyl-D-alanine => Undecaprenyl-diphospho-N-acetylmuramoyl-(N-acetylglucosamine)-L-alanyl-D-glutamyl-meso-2,6-diaminopimeloyl-D-alanyl-D-alanine. Undecaprenyl-diphospho-N-acetylmuramoyl-L-alanyl-D-glutamyl-meso-2,6-diaminopimeloyl-D-alanyl-D-alanine + UDP-N-acetyl-alpha-D-glucosamine <=> Undecaprenyl-diphospho-N-acetylmuramoyl-(N-acetylglucosamine)-L-alanyl-D-glutamyl-meso-2,6-diaminopimeloyl-D-alanyl-D-alanine + UDP (R05032, EC 2.4.1.227). Catalysed by UDP-N-acetylglucosamine--N-acetylmuramyl-(pentapeptide) pyrophosphoryl-undecaprenol N-acetylglucosamine transferase: murG.
* UDP-N-acetyl-3-(1-carboxyvinyl)-D-glucosamine => UDP-N-acetylmuramate. UDP-N-acetylmuramate + NADP+ <=> UDP-N-acetyl-3-(1-carboxyvinyl)-D-glucosamine + NADPH + H+ (R03192, EC 1.3.1.98). Catalysed by UDP-N-acetylmuramate dehydrogenase: murB.
* D-Alanine <=> D-Alanyl-D-alanine. ATP + 2 D-Alanine <=> ADP + Orthophosphate + D-Alanyl-D-alanine (R01150, EC 6.3.2.4). Catalysed by D-alanine-D-alanine ligase: ddl (NCTC10812_01996).
* di-trans,poly-cis-Undecaprenol => di-trans,poly-cis-Undecaprenyl phosphate. ATP + di-trans,poly-cis-Undecaprenol <=> ADP + di-trans,poly-cis-Undecaprenyl phosphate (R05626, EC 2.7.1.66). Catalysed by undecaprenol kinase: dgkA (NCTC10812_01417).
* trans,trans-Farnesyl diphosphate => di-trans,poly-cis-Undecaprenyl diphosphate. trans,trans-Farnesyl diphosphate + 8 Isopentenyl diphosphate <=> di-trans,poly-cis-Undecaprenyl diphosphate + 8 Diphosphate (R06447, EC 2.5.1.31). Catalysed by undecaprenyl diphosphate synthase: uppS (NCTC10812_01255).
* di-trans,poly-cis-Undecaprenyl diphosphate => di-trans,poly-cis-Undecaprenyl phosphate. di-trans,poly-cis-Undecaprenyl diphosphate + H2O <=> di-trans,poly-cis-Undecaprenyl phosphate + Orthophosphate (R05627, EC 3.6.1.27). Catalysed by undecaprenyl-diphosphatase: ybjG (NCTC10812_00822).

[Other genes on the map]
* ponA_1 (NCTC10812_00924): Penicillin-binding protein 1A/1B [K05366; EC 2.4.99.28, 3.4.16.4]
* ponA_2 (NCTC10812_02207): Penicillin-binding protein 1A/1B [K12555; EC 2.4.99.28, 3.4.16.4]
* pbpX (NCTC10812_00806): Penicillin-binding protein 2x [K08724]
* pbpH (NCTC10812_01394): Penicillin-binding protein H [K21465]
* dacA (NCTC10812_02751): D-alanyl-D-alanine carboxypeptidase dacA precursor [K07258; EC 3.4.16.4]
* NCTC10812_00964: D-alanyl-D-alanine carboxypeptidase [K07260; EC 3.4.17.14]
